# Solute transport > carrier-mediated transport > MPC pyruvate carrier complex > component MPC1

Organism: Setaria viridis
Source: MapMan bin assignment (PLAZA 5.0)

Genes assigned to this bin (3):
- LOC117842352 (mitochondrial pyruvate carrier 1)
- LOC117859905 (mitochondrial pyruvate carrier 1)
- LOC117862259 (mitochondrial pyruvate carrier 1)

Identifier: 24.2.22.1
Parent bin: Solute transport > carrier-mediated transport > MPC pyruvate carrier complex
